MapMan bin: Vesicle trafficking > post-Golgi trafficking > vesicle tethering > RAB-GTPase activation > RAB-GTPase-activating protein (RAB-GAP)
Species: Carpinus fangiana
Database: MapMan bin assignment (PLAZA 5.0)
Identifier: 22.3.4.2.1
Parent bin: Vesicle trafficking > post-Golgi trafficking > vesicle tethering > RAB-GTPase activation

Genes assigned to this bin (15):
Cfa011926, Cfa015223, Cfa013447, Cfa007992, Cfa017482, Cfa001570, Cfa019567, Cfa014908, Cfa003383, Cfa016187, Cfa015208, Cfa025053, Cfa003414, Cfa023432, Cfa014281
